A KEGG organism pathway
Organism: Helcobacillus massiliensis (Prokaryotes > Bacteria > Actinomycetota > Helcobacillus)
Genes are placed on KEGG's reference pathway by orthology. The organism may not use every step.
Only part of this genome's gene assignments is listed here.

[Reaction sequence 1]
1) Pyruvate + Thiamin diphosphate => 2-(alpha-Hydroxyethyl)thiamine diphosphate. Pyruvate + Thiamin diphosphate <=> 2-(alpha-Hydroxyethyl)thiamine diphosphate + CO2 (R00014, EC 1.2.4.1). Catalysed by pyruvate dehydrogenase E1 component: aceE (R3I40_05370).
2) 2-(alpha-Hydroxyethyl)thiamine diphosphate + Enzyme N6-(lipoyl)lysine <=> [Dihydrolipoyllysine-residue acetyltransferase] S-acetyldihydrolipoyllysine + Thiamin diphosphate (R03270, EC 1.2.4.1). Catalysed by pyruvate dehydrogenase E1 component: aceE.
3) [Dihydrolipoyllysine-residue acetyltransferase] S-acetyldihydrolipoyllysine <=> Acetyl-CoA + Enzyme N6-(dihydrolipoyl)lysine. Acetyl-CoA + Enzyme N6-(dihydrolipoyl)lysine <=> CoA + [Dihydrolipoyllysine-residue acetyltransferase] S-acetyldihydrolipoyllysine (R02569, EC 2.3.1.12). Catalysed by pyruvate dehydrogenase E2 component (dihydrolipoyllysine-residue acetyltransferase): sucB (R3I40_05235).
- Alternative to steps 1-3: Pyruvate => Acetyl-CoA. Pyruvate + CoA + NAD+ <=> Acetyl-CoA + CO2 + NADH + H+ (R00209, EC 1.2.1.104). Catalysed by pyruvate dehydrogenase E1 component: aceE; dihydrolipoyl dehydrogenase: lpdA (R3I40_05230); pyruvate dehydrogenase E2 component (dihydrolipoyllysine-residue acetyltransferase): sucB.
4) Enzyme N6-(dihydrolipoyl)lysine <=> Enzyme N6-(lipoyl)lysine. Enzyme N6-(dihydrolipoyl)lysine + NAD+ <=> Enzyme N6-(lipoyl)lysine + NADH + H+ (R07618, EC 1.8.1.4). Catalysed by dihydrolipoyl dehydrogenase: lpdA.

[Reaction sequence 2]
1) Acetyl-CoA <=> Acetyl phosphate. Acetyl-CoA + Orthophosphate <=> CoA + Acetyl phosphate (R00230, EC 2.3.1.8). Catalysed by phosphate acetyltransferase: pta (R3I40_08180).
2) Acetyl phosphate <=> Acetate. ATP + Acetate <=> ADP + Acetyl phosphate (R00315, EC 2.7.2.1). Catalysed by acetate kinase: R3I40_08185.

[Further reactions]
- Phosphoenolpyruvate => Oxaloacetate. Orthophosphate + Oxaloacetate <=> H2O + Phosphoenolpyruvate + CO2 (R00345, EC 4.1.1.31). Catalysed by phosphoenolpyruvate carboxylase: ppc (R3I40_11405).
- Pyruvate <=> Phosphoenolpyruvate. ATP + Pyruvate + H2O <=> AMP + Phosphoenolpyruvate + Orthophosphate (R00199, EC 2.7.9.2). Catalysed by pyruvate, water dikinase: ppsA (R3I40_08445).
- Phosphoenolpyruvate => Pyruvate. ATP + Pyruvate <=> ADP + Phosphoenolpyruvate (R00200, EC 2.7.1.40). Catalysed by pyruvate kinase: pyk (R3I40_04580).
- Acetyl phosphate => Acetate. Acetyl phosphate + H2O <=> Acetate + Orthophosphate (R00317, EC 3.6.1.7). Catalysed by acylphosphatase: R3I40_06965.
- Acetyl-CoA + Formate <=> Pyruvate. Acetyl-CoA + Formate <=> CoA + Pyruvate (R00212, EC 2.3.1.54). Catalysed by formate C-acetyltransferase: R3I40_07300.
- Acetate <=> Acetyl adenylate. ATP + Acetate <=> Diphosphate + Acetyl adenylate (R00316, EC 6.2.1.1). Catalysed by acetyl-CoA synthetase: acs (R3I40_06295).
- Acetyl adenylate <=> Acetyl-CoA. Acetyl adenylate + CoA <=> AMP + Acetyl-CoA (R00236, EC 6.2.1.1). Catalysed by acetyl-CoA synthetase: acs.
- Acetyl-CoA => Acetoacetyl-CoA. 2 Acetyl-CoA <=> CoA + Acetoacetyl-CoA (R00238, EC 2.3.1.9). Catalysed by acetyl-CoA C-acetyltransferase: R3I40_07395, R3I40_09580.
- (S)-Malate <=> Pyruvate. (S)-Malate + NAD+ <=> Pyruvate + CO2 + NADH + H+ (R00214, EC 1.1.1.38). Catalysed by malate dehydrogenase (oxaloacetate-decarboxylating): R3I40_02810.
- Acetyl-CoA => Malonyl-CoA. ATP + Acetyl-CoA + HCO3- <=> ADP + Orthophosphate + Malonyl-CoA (R00742, EC 6.4.1.2). Catalysed by acetyl-CoA/propionyl-CoA/long-chain acyl-CoA carboxylase, biotin carboxylase, biotin carboxyl carrier protein: R3I40_02390, R3I40_07655.
- Acetyl-CoA => alpha-Isopropylmalate. alpha-Isopropylmalate + CoA <=> Acetyl-CoA + 3-Methyl-2-oxobutanoic acid + H2O (R01213, EC 2.3.3.13). Catalysed by 2-isopropylmalate synthase: cimA (R3I40_03475), leuA (R3I40_05490).
- (R)-Lactate <=> Pyruvate. (R)-Lactate + NAD+ <=> Pyruvate + NADH + H+ (R00704, EC 1.1.1.28). Catalysed by D-lactate dehydrogenase: R3I40_11295.
- Phosphoenolpyruvate => Pyruvate. Nucleoside triphosphate + Pyruvate <=> NDP + Phosphoenolpyruvate (R02320, EC 2.7.1.40). Catalysed by pyruvate kinase: pyk.
- (S)-Malate <=> Fumarate. (S)-Malate <=> Fumarate + H2O (R01082, EC 4.2.1.2). Catalysed by fumarate hydratase, class II: R3I40_07155.
- (S)-Malate <=> Oxaloacetate. (S)-Malate + FAD <=> Oxaloacetate + FADH2 (R01257, EC 1.1.5.4). Catalysed by malate dehydrogenase (quinone): R3I40_06150.
- Ethanol <=> Acetaldehyde. Ethanol + NADP+ <=> Acetaldehyde + NADPH + H+ (R00746, EC 1.1.1.2). Catalysed by alcohol dehydrogenase (NADP+): R3I40_00390.
- Acetaldehyde <=> Acetate. Acetaldehyde + NAD+ + H2O <=> Acetate + NADH + H+ (R00710, EC 1.2.1.3). Catalysed by aldehyde dehydrogenase (NAD+): R3I40_11080.
- (R)-S-Lactoylglutathione => (R)-Lactate. (R)-S-Lactoylglutathione + H2O <=> Glutathione + (R)-Lactate (R01736, EC 3.1.2.6). Catalysed by hydroxyacylglutathione hydrolase: R3I40_05700, R3I40_09030.

This pathway is Pyruvate metabolism - Helcobacillus massiliensis.
KEGG pathway hmm00620
Class: Metabolism > Carbohydrate metabolism

[Modules complete in this genome]
- Phosphate acetyltransferase-acetate kinase pathway, acetyl-CoA => acetate (M00579)
- Pyruvate oxidation, pyruvate => acetyl-CoA (M00307)
